Pathway: Two-component system - Campylobacter bilis
KEGG pathway cbii02020
Organism: Campylobacter bilis (Prokaryotes > Bacteria > Campylobacterota > Campylobacter)
Projected from a reference pathway through KEGG orthologs, so not all of it need apply to this organism.
Only part of this genome's gene assignments is listed here.
Class: Environmental Information Processing > Signal transduction

Interactions and regulation (reference wiring, genes placed by orthology):
- The complex of ACEN41_00960 [cheA] + ACEN41_06600 [mcp] + ACEN41_00955 [cheW] activates ACEN41_04835 [cheY] and ACEN41_00965 [cheV] by phosphorylation.
- ACEN41_03935 [cheR] activates ACEN41_06600 [mcp] by methylation.

Genes:
- ccoN (ACEN41_06510): cytochrome-c oxidase, cbb3-type subunit I [K00404; EC 7.1.1.9]
- ccoO (ACEN41_06505): cytochrome-c oxidase, cbb3-type subunit II [K00405]
- ACEN41_06495: cytochrome c oxidase cbb3-type subunit III [K00406]
- petA (ACEN41_05160): ubiquinol-cytochrome c reductase iron-sulfur subunit [K00411; EC 7.1.1.8]
- ACEN41_05155: ubiquinol-cytochrome c reductase cytochrome b subunit [K00412]
- ACEN41_00180: cytochrome bd ubiquinol oxidase subunit I [K00425; EC 7.1.1.7]
- ACEN41_00185: cytochrome bd ubiquinol oxidase subunit II [K00426; EC 7.1.1.7]
- ACEN41_03935: chemotaxis protein methyltransferase CheR [K00575; EC 2.1.1.80]
- glnA (ACEN41_02985): glutamine synthetase [K01915; EC 6.3.1.2]
- dnaA (ACEN41_07530): chromosomal replication initiator protein [K02313]
- ACEN41_00115: RNA polymerase sigma factor FliA [K02405]
- ACEN41_05755: flagellin [K02406]
- motA (ACEN41_01220): flagellar motor stator protein MotA [K02556]
- ACEN41_02890: RNA polymerase sigma-54 factor [K03092]
- ACEN41_06600: methyl-accepting chemotaxis protein [K03406]
- ACEN41_00960: two-component system, chemotaxis family, sensor kinase CheA [K03407; EC 2.7.13.3]
- ACEN41_00955: purine-binding chemotaxis protein CheW [K03408]
- ACEN41_04835: two-component system, chemotaxis family, chemotaxis protein CheY [K03413]
- ACEN41_00965: two-component system, chemotaxis family, chemotaxis protein CheV [K03415]
- cybH (ACEN41_05505): Ni/Fe-hydrogenase 1 B-type cytochrome subunit [K03620]
- msrP (ACEN41_01410): methionine sulfoxide reductase catalytic subunit [K07147; EC 1.8.-.-]
